MapMan bin: Polyamine metabolism > cadaverine biosynthesis > lysine decarboxylase
Species: Amborella trichopoda
Database: MapMan bin assignment (PLAZA 5.0)
Identifier: 8.3.1
Parent bin: Polyamine metabolism > cadaverine biosynthesis

Genes assigned to this bin (1):
- ATR1147G022
